AGORA2 Enterococcus faecalis ERR2221228: Glycerophospholipid metabolism
Organism: Enterococcus faecalis ERR2221228
151 reactions and 23 genes.

reaction | equation | compartment | EC | gene rule | PMID
14-methyl-hexa-decanoyl-ACP[acyl-carrier-protein] transferase | 14-methyl-hexa-decanoyl-ACP + CoA <=> acyl carrier protein + fa12coa,Anteiso-C17:0 CoA Anteisoheptadecanoyl-CoA | cytosol | 2.3.1.180 | ERR2221228.contigs.RAST.CDS.289 | -
2-methylbutanoyl-CoA[acyl-carrier-protein] transferase | 2-methylbutanoyl-CoA(4-) + acyl carrier protein <=> 2-methylbutanoyl-ACP,2-methylbutyryl-ACP + CoA | cytosol | 2.3.1.180 | ERR2221228.contigs.RAST.CDS.289 | -
12-methyl-tetra-decanoyl-ACP[acyl-carrier-protein] transferase | 12-methyl-tetra-decanoyl-ACP + CoA <=> acyl carrier protein + fa4coa,Anteiso-C15:0 CoA Anteisopentadecanoyl-CoA | cytosol | 2.3.1.180 | ERR2221228.contigs.RAST.CDS.289 | -
2-methylpropionyl-CoA[acyl-carrier-protein] transferase | acyl carrier protein + isobutyryl-CoA(4-) <=> 2-methylpropionyl-ACP,isobutyryl-ACP + CoA | cytosol | 2.3.1.180 | ERR2221228.contigs.RAST.CDS.289 | -
14-methyl-pentadecanoyl-ACP[acyl-carrier-protein] transferase | 14-methyl-pentadecanoyl-ACP + CoA <=> acyl carrier protein + fa6coa,Iso-C16:0 CoA Isohexadecanoyl-CoA | cytosol | 2.3.1.180 | ERR2221228.contigs.RAST.CDS.289 | -
15-methyl-hexa-decanoyl-ACP[acyl-carrier-protein] transferase | 15-methyl-hexa-decanoyl-ACP + CoA <=> acyl carrier protein + fa11coa, Iso-C17:0 CoA Isoheptadecanoyl-CoA | cytosol | 2.3.1.180 | ERR2221228.contigs.RAST.CDS.289 | -
13-methyl-tetra-decanoyl-ACP[acyl-carrier-protein] transferase | 13-methyl-tetra-decanoyl-ACP + CoA <=> acyl carrier protein + fa3coa,Iso-C15:0 CoA Isopentadecanoyl-CoA | cytosol | 2.3.1.180 | ERR2221228.contigs.RAST.CDS.289 | -
12-methyl-tridecanoyl-ACP[acyl-carrier-protein] transferase | 12-methyl-tridecanoyl-ACP + CoA <=> acyl carrier protein + fa1coa,Iso-C14:0 CoA Isotetradecanoyl-CoA | cytosol | 2.3.1.180 | ERR2221228.contigs.RAST.CDS.289 | -
3-methylbutanoyl-CoA[acyl-carrier-protein] transferase | acyl carrier protein + Isovaleryl-CoA <=> 3-methylbutanoyl-ACP,isovaleryl-ACP + CoA | cytosol | 2.3.1.180 | ERR2221228.contigs.RAST.CDS.289 | -
hexadecanoyl-ACP[acyl-carrier-protein] transferase | CoA + Palmitoyl-ACP (n-C16:0ACP) <=> acyl carrier protein + Palmitoyl-CoA (n-C16:0CoA) | cytosol | 2.3.1.180 | ERR2221228.contigs.RAST.CDS.289 | -
stearyl-ACP[acyl-carrier-protein] transferase | CoA + Octadecanoyl-ACP (n-C18:0ACP) <=> acyl carrier protein + Stearoyl-CoA (n-C18:0CoA) | cytosol | 2.3.1.180 | ERR2221228.contigs.RAST.CDS.289 | -
tetradecanoyl-ACP[acyl-carrier-protein] transferase | CoA + Myristoyl-ACP (n-C14:0ACP) <=> acyl carrier protein + Tetradecanoyl-CoA (n-C14:0CoA) | cytosol | 2.3.1.180 | ERR2221228.contigs.RAST.CDS.289 | -
myristoyl-1-acylglycerol-3-phosphate O-acyltransferase | 1-tetradecanoyl-sn-glycerol 3-phosphate + Tetradecanoyl-CoA (n-C14:0CoA) => CoA + 1,2-ditetradecanoyl-sn-glycerol 3-phosphate | cytosol | 2.3.1.51 | ERR2221228.contigs.RAST.CDS.2371 | -
CDP-diacylglycerol synthetase (n-C14:0) | CTP + H+ + 1,2-ditetradecanoyl-sn-glycerol 3-phosphate => CDP-1,2-ditetradecanoylglycerol + Diphosphate | cytosol | 2.7.7.41 | ERR2221228.contigs.RAST.CDS.2687 | -
Phosphatidylglycerol synthase (n-C14:0) | CDP-1,2-ditetradecanoylglycerol + Glycerol 3-phosphate => CMP + H+ + Phosphatidylglycerophosphate (ditetradecanoyl, n-C14:0) | cytosol | 2.7.8.5 | ERR2221228.contigs.RAST.CDS.1290 | -
stearoyl-1-acylglycerol-3-phosphate O-acyltransferase | 1-octadecanoyl-sn-glycerol 3-phosphate + Stearoyl-CoA (n-C18:0CoA) => CoA + 1,2-dioctadecanoyl-sn-glycerol 3-phosphate | cytosol | 2.3.1.51 | ERR2221228.contigs.RAST.CDS.2371 | -
CDP-diacylglycerol synthetase (n-C18:0) | CTP + H+ + 1,2-dioctadecanoyl-sn-glycerol 3-phosphate => CDP-1,2-dioctadecanoylglycerol + Diphosphate | cytosol | 2.7.7.41 | ERR2221228.contigs.RAST.CDS.2687 | -
Phosphatidylglycerol synthase (n-C18:0) | CDP-1,2-dioctadecanoylglycerol + Glycerol 3-phosphate => CMP + H+ + Phosphatidylglycerophosphate (dioctadecanoyl, n-C18:0) | cytosol | 2.7.8.5 | ERR2221228.contigs.RAST.CDS.1290 | -
phosphatidylglycerol phosphate phosphatase (n-C18:0) | H2O + Phosphatidylglycerophosphate (dioctadecanoyl, n-C18:0) => Phosphatidylglycerol (dioctadecanoyl, n-C18:0) + phosphate | cytosol | 3.1.3.27 | - | -
stearoyl-cardiolipin synthase | 2 Phosphatidylglycerol (dioctadecanoyl, n-C18:0) <=> cardiolipin (tetraoctadecanoyl, n-C18:0) + Glycerol | cytosol | 2.7.8.- | ERR2221228.contigs.RAST.CDS.651 or ERR2221228.contigs.RAST.CDS.2593 | -
myristoyl-cardiolipin synthase | 2 Phosphatidylglycerol (ditetradecanoyl, n-C14:0) <=> cardiolipin (tetratetradecanoyl, n-C14:0) + Glycerol | cytosol | 2.7.8.- | ERR2221228.contigs.RAST.CDS.2593 or ERR2221228.contigs.RAST.CDS.651 | -
palmitoyl-cardiolipin synthase | 2 Phosphatidylglycerol (dihexadecanoyl, n-C16:0) <=> cardiolipin (tetrahexadecanoyl, n-C16:0) + Glycerol | cytosol | 2.7.8.- | ERR2221228.contigs.RAST.CDS.651 or ERR2221228.contigs.RAST.CDS.2593 | -
anteisopentadecanoyl-cardiolipin synthase | 2 Phosphatidylglycerol (12-methyl-tetradecanoyl, anteiso-C15) <=> cardiolipin (12-methyl-tetradecanoyl, anteiso-C15) + Glycerol | cytosol | 2.7.8.- | ERR2221228.contigs.RAST.CDS.651 or ERR2221228.contigs.RAST.CDS.2593 | -
anteisoheptadecanoyl-cardiolipin synthase | 2 Phosphatidylglycerol (14-methyl-hexadecanoyl, anteiso-C17) <=> cardiolipin (14-methyl-hexadecanoyl, anteiso-C17) + Glycerol | cytosol | 2.7.8.- | ERR2221228.contigs.RAST.CDS.651 or ERR2221228.contigs.RAST.CDS.2593 | -
isotetradecanoyl-cardiolipin synthase | 2 Phosphatidylglycerol (12-methyltridecanoyl, iso-C14) <=> cardiolipin (12-methyl-tridecanoyl, iso-C14) + Glycerol | cytosol | 2.7.8.- | ERR2221228.contigs.RAST.CDS.651 or ERR2221228.contigs.RAST.CDS.2593 | -
isopentadecanoyl-cardiolipin synthase | 2 Phosphatidylglycerol (13-methyltetradecanoyl, iso-C15) <=> cardiolipin (13-methyl-tetradecanoyl, iso-C15) + Glycerol | cytosol | 2.7.8.- | ERR2221228.contigs.RAST.CDS.651 or ERR2221228.contigs.RAST.CDS.2593 | -
isohexadecanoyl-cardiolipin synthase | 2 Phosphatidylglycerol (14-methylpentadecanoyl, iso-C16) <=> cardiolipin (14-methyl-pentadecanoyl, iso-C16) + Glycerol | cytosol | 2.7.8.- | ERR2221228.contigs.RAST.CDS.651 or ERR2221228.contigs.RAST.CDS.2593 | -
isoheptadecanoyl-cardiolipin synthase | 2 Phosphatidylglycerol (15-methyl-hexadecanoyl, iso-C17) <=> cardiolipin (15-methyl-hexadecanoyl, iso-C17) + Glycerol | cytosol | 2.7.8.- | ERR2221228.contigs.RAST.CDS.651 or ERR2221228.contigs.RAST.CDS.2593 | -
Glycerol dehydrogenase | Glycerol + NAD+ => glycerone + H+ + NADH | cytosol | 1.1.1.6 | ERR2221228.contigs.RAST.CDS.1089 or ERR2221228.contigs.RAST.CDS.946 or ERR2221228.contigs.RAST.CDS.1284 or ERR2221228.contigs.RAST.CDS.947 | -
Glycerol Kinase | ATP + Glycerol => ADP + Glycerol 3-phosphate + H+ | cytosol | 2.7.1.30 | ERR2221228.contigs.RAST.CDS.1930 | -
glycerol-3-phosphate acyltransferase (C12:0) | Dodecanoyl-ACP (n-C12:0ACP) + Glycerol 3-phosphate => 1-acyl-sn-glycerol 3-phosphate(2-) + acyl carrier protein | cytosol | 2.3.1.15 | ERR2221228.contigs.RAST.CDS.1253 and ERR2221228.contigs.RAST.CDS.2624 | -
1-tetradecanoyl-sn-glycerol 3-phosphate O-acyltransferase (n-C12:0) | 1-acyl-sn-glycerol 3-phosphate(2-) + Dodecanoyl-ACP (n-C12:0ACP) => acyl carrier protein + 1,2-didodecanoyl-sn-glycerol 3-phosphate | cytosol | 2.3.1.51 | ERR2221228.contigs.RAST.CDS.2371 | -
CDP-diacylglycerol synthetase (n-C12:0) | CTP + H+ + 1,2-didodecanoyl-sn-glycerol 3-phosphate => CDP-1,2-didodecanoylglycerol + Diphosphate | cytosol | 2.7.7.41 | ERR2221228.contigs.RAST.CDS.2687 | -
Phosphatidylglycerol synthase (n-C12:0) | CDP-1,2-didodecanoylglycerol + Glycerol 3-phosphate => CMP + H+ + Phosphatidylglycerophosphate (didodecanoyl, n-C12:0) | cytosol | 2.7.8.5 | ERR2221228.contigs.RAST.CDS.1290 | -
Lysophospholipase L1 (2-acylglycerophosphotidate, n-C12:0) | 1-acyl-sn-glycerol 3-phosphate(2-) + H2O => laurate + Glycerol 3-phosphate + H+ | cytosol | 3.1.1.5 | ERR2221228.contigs.RAST.CDS.431 | -
glycerol-3-phosphate acyltransferase (C14:0) | Glycerol 3-phosphate + Myristoyl-ACP (n-C14:0ACP) => 1-tetradecanoyl-sn-glycerol 3-phosphate + acyl carrier protein | cytosol | 2.3.1.15 | ERR2221228.contigs.RAST.CDS.2624 and ERR2221228.contigs.RAST.CDS.1253 | -
1-tetradecanoyl-sn-glycerol 3-phosphate O-acyltransferase (n-C14:0) | 1-tetradecanoyl-sn-glycerol 3-phosphate + Myristoyl-ACP (n-C14:0ACP) => acyl carrier protein + 1,2-ditetradecanoyl-sn-glycerol 3-phosphate | cytosol | 2.3.1.51 | ERR2221228.contigs.RAST.CDS.2371 | -
Lysophospholipase L1 (2-acylglycerophosphotidate, n-C14:0) | 1-tetradecanoyl-sn-glycerol 3-phosphate + H2O => Glycerol 3-phosphate + H+ + tetradecanoate (n-C14:0) | cytosol | 3.1.1.5 | ERR2221228.contigs.RAST.CDS.431 | -
glycerol-3-phosphate acyltransferase (C14:1) | Glycerol 3-phosphate + cis-tetradec-7-enoyl-[acyl-carrier protein] (n-C14:1) => 1-tetradec-7-enoyl-sn-glycerol 3-phosphate + acyl carrier protein | cytosol | 2.3.1.15 | ERR2221228.contigs.RAST.CDS.2624 and ERR2221228.contigs.RAST.CDS.1253 | -
1-tetradec-7-enoyl-sn-glycerol 3-phosphate O-acyltransferase (n-C14:1) | 1-tetradec-7-enoyl-sn-glycerol 3-phosphate + cis-tetradec-7-enoyl-[acyl-carrier protein] (n-C14:1) => acyl carrier protein + 1,2-ditetradec-7-enoyl-sn-glycerol 3-phosphate | cytosol | 2.3.1.51 | ERR2221228.contigs.RAST.CDS.2371 | -
CDP-diacylglycerol synthetase (n-C14:1) | CTP + H+ + 1,2-ditetradec-7-enoyl-sn-glycerol 3-phosphate => CDP-1,2-ditetradec-7-enoylglycerol + Diphosphate | cytosol | 2.7.7.41 | ERR2221228.contigs.RAST.CDS.2687 | -
Phosphatidylglycerol synthase (n-C14:1) | CDP-1,2-ditetradec-7-enoylglycerol + Glycerol 3-phosphate => CMP + H+ + Phosphatidylglycerophosphate (ditetradec-7-enoyl, n-C14:1) | cytosol | 2.7.8.5 | ERR2221228.contigs.RAST.CDS.1290 | -
Lysophospholipase L1 (2-acylglycerophosphotidate, n-C14:1) | 1-tetradec-7-enoyl-sn-glycerol 3-phosphate + H2O => Glycerol 3-phosphate + H+ + tetradecenoate (n-C14:1) | cytosol | 3.1.1.5 | ERR2221228.contigs.RAST.CDS.431 | -
glycerol-3-phosphate acyltransferase (C16:0) | Glycerol 3-phosphate + Palmitoyl-ACP (n-C16:0ACP) => 1-hexadecanoyl-sn-glycerol 3-phosphate + acyl carrier protein | cytosol | 2.3.1.15 | ERR2221228.contigs.RAST.CDS.2624 and ERR2221228.contigs.RAST.CDS.1253 | -
palmitoyl-1-acylglycerol-3-phosphate O-acyltransferase | 1-hexadecanoyl-sn-glycerol 3-phosphate + Palmitoyl-CoA (n-C16:0CoA) => CoA + 1,2-dihexadecanoyl-sn-glycerol 3-phosphate | cytosol | 2.3.1.51 | ERR2221228.contigs.RAST.CDS.2371 | -
CDP-diacylglycerol synthetase (n-C16:0) | CTP + H+ + 1,2-dihexadecanoyl-sn-glycerol 3-phosphate => CDP-1,2-dihexadecanoylglycerol + Diphosphate | cytosol | 2.7.7.41 | ERR2221228.contigs.RAST.CDS.2687 | -
Phosphatidylglycerol synthase (n-C16:0) | CDP-1,2-dihexadecanoylglycerol + Glycerol 3-phosphate => CMP + H+ + Phosphatidylglycerophosphate (dihexadecanoyl, n-C16:0) | cytosol | 2.7.8.5 | ERR2221228.contigs.RAST.CDS.1290 | -
1-hexadecanoyl-sn-glycerol 3-phosphate O-acyltransferase (n-C16:0) | 1-hexadecanoyl-sn-glycerol 3-phosphate + Palmitoyl-ACP (n-C16:0ACP) => acyl carrier protein + 1,2-dihexadecanoyl-sn-glycerol 3-phosphate | cytosol | 2.3.1.51 | ERR2221228.contigs.RAST.CDS.2371 | -
Lysophospholipase L1 (2-acylglycerophosphotidate, n-C16:0) | 1-hexadecanoyl-sn-glycerol 3-phosphate + H2O => Glycerol 3-phosphate + H+ + Hexadecanoate (n-C16:0) | cytosol | 3.1.1.5 | ERR2221228.contigs.RAST.CDS.431 | -
glycerol-3-phosphate acyltransferase (C16:1) | Glycerol 3-phosphate + cis-hexadec-9-enoyl-[acyl-carrier protein] (n-C16:1) => 1-hexadec-9-enoyl-sn-glycerol 3-phosphate + acyl carrier protein | cytosol | 2.3.1.15 | ERR2221228.contigs.RAST.CDS.1253 and ERR2221228.contigs.RAST.CDS.2624 | -
1-hexadec-7-enoyl-sn-glycerol 3-phosphate O-acyltransferase (n-C16:1) | 1-hexadec-9-enoyl-sn-glycerol 3-phosphate + cis-hexadec-9-enoyl-[acyl-carrier protein] (n-C16:1) => acyl carrier protein + 1,2-dihexadec-9-enoyl-sn-glycerol 3-phosphate | cytosol | 2.3.1.51 | ERR2221228.contigs.RAST.CDS.2371 | -
CDP-diacylglycerol synthetase (n-C16:1) | CTP + H+ + 1,2-dihexadec-9-enoyl-sn-glycerol 3-phosphate => CDP-1,2-dihexadec-9-enoylglycerol + Diphosphate | cytosol | 2.7.7.41 | ERR2221228.contigs.RAST.CDS.2687 | -
Phosphatidylglycerol synthase (n-C16:1) | CDP-1,2-dihexadec-9-enoylglycerol + Glycerol 3-phosphate => CMP + H+ + Phosphatidylglycerophosphate (dihexadec-9-enoyl, n-C16:1) | cytosol | 2.7.8.5 | ERR2221228.contigs.RAST.CDS.1290 | -
Lysophospholipase L1 (2-acylglycerophosphotidate, n-C16:1) | 1-hexadec-9-enoyl-sn-glycerol 3-phosphate + H2O => Glycerol 3-phosphate + H+ + Hexadecenoate (n-C16:1) | cytosol | 3.1.1.5 | ERR2221228.contigs.RAST.CDS.431 | -
glycerol-3-phosphate acyltransferase (C18:0) | Glycerol 3-phosphate + Octadecanoyl-ACP (n-C18:0ACP) => 1-octadecanoyl-sn-glycerol 3-phosphate + acyl carrier protein | cytosol | 2.3.1.15 | ERR2221228.contigs.RAST.CDS.1253 and ERR2221228.contigs.RAST.CDS.2624 | -
1-octadecanoyl-sn-glycerol 3-phosphate O-acyltransferase (n-C18:0) | 1-octadecanoyl-sn-glycerol 3-phosphate + Octadecanoyl-ACP (n-C18:0ACP) => acyl carrier protein + 1,2-dioctadecanoyl-sn-glycerol 3-phosphate | cytosol | 2.3.1.51 | ERR2221228.contigs.RAST.CDS.2371 | -
Lysophospholipase L1 (2-acylglycerophosphotidate, n-C18:0) | 1-octadecanoyl-sn-glycerol 3-phosphate + H2O => Glycerol 3-phosphate + H+ + octadecanoate (n-C18:0) | cytosol | 3.1.1.5 | ERR2221228.contigs.RAST.CDS.431 | -
glycerol-3-phosphate acyltransferase (C18:1) | Glycerol 3-phosphate + cis-octadec-11-enoyl-[acyl-carrier protein] (n-C18:1) => 1-octadec-11-enoyl-sn-glycerol 3-phosphate + acyl carrier protein | cytosol | 2.3.1.15 | ERR2221228.contigs.RAST.CDS.1253 and ERR2221228.contigs.RAST.CDS.2624 | -
1-octadec-7-enoyl-sn-glycerol 3-phosphate O-acyltransferase (n-C18:1) | 1-octadec-11-enoyl-sn-glycerol 3-phosphate + cis-octadec-11-enoyl-[acyl-carrier protein] (n-C18:1) => acyl carrier protein + 1,2-dioctadec-11-enoyl-sn-glycerol 3-phosphate | cytosol | 2.3.1.51 | ERR2221228.contigs.RAST.CDS.2371 | -
CDP-diacylglycerol synthetase (n-C18:1) | CTP + H+ + 1,2-dioctadec-11-enoyl-sn-glycerol 3-phosphate => CDP-1,2-dioctadec-11-enoylglycerol + Diphosphate | cytosol | 2.7.7.41 | ERR2221228.contigs.RAST.CDS.2687 | -
Phosphatidylglycerol synthase (n-C18:1) | CDP-1,2-dioctadec-11-enoylglycerol + Glycerol 3-phosphate => CMP + H+ + Phosphatidylglycerophosphate (dioctadec-11-enoyl, n-C18:1) | cytosol | 2.7.8.5 | ERR2221228.contigs.RAST.CDS.1290 | -
Lysophospholipase L1 (2-acylglycerophosphotidate, n-C18:1) | 1-octadec-11-enoyl-sn-glycerol 3-phosphate + H2O => Glycerol 3-phosphate + H+ + octadecenoate (n-C18:1) | cytosol | 3.1.1.5 | ERR2221228.contigs.RAST.CDS.431 | -
anteisopentadecanoyl-glycerol-3-phosphate O-acyltransferase | fa4coa,Anteiso-C15:0 CoA Anteisopentadecanoyl-CoA + Glycerol 3-phosphate + H+ => 1-anteisopentadecanoyl-sn-glycerol 3-phosphate (12-methyl-tetradecanoyl, anteiso-C15) + CoA | cytosol | 2.3.1.15 | ERR2221228.contigs.RAST.CDS.1253 and ERR2221228.contigs.RAST.CDS.2624 | -
anteisopentadecanoyl-1-acylglycerol-3-phosphate O-acyltransferase | 1-anteisopentadecanoyl-sn-glycerol 3-phosphate (12-methyl-tetradecanoyl, anteiso-C15) + fa4coa,Anteiso-C15:0 CoA Anteisopentadecanoyl-CoA => CoA + H+ + 1,2-dianteisopentadecanoyl-sn-glycerol 3-phosphate (12-methyl-tetradecanoyl, anteiso-C15) | cytosol | 2.3.1.51 | ERR2221228.contigs.RAST.CDS.2371 | -
anteisopentadecanoyl-phosphatidate cytidylyltransferase | CTP + H+ + 1,2-dianteisopentadecanoyl-sn-glycerol 3-phosphate (12-methyl-tetradecanoyl, anteiso-C15) => CDP-1,2-dianteisopentadecanoylglycerol (12-methyl-tetradecanoyl, anteiso-C15) + Diphosphate | cytosol | 2.7.7.41 | ERR2221228.contigs.RAST.CDS.2687 | -
anteisopentadecanoyl-CDPdiacylglycerolsn-glycerol-3-phosphate 3-phosphatidyltransferase | CDP-1,2-dianteisopentadecanoylglycerol (12-methyl-tetradecanoyl, anteiso-C15) + Glycerol 3-phosphate => CMP + H+ + Phosphatidylglycerophosphate (12-methyl-tetradecanoyl, anteiso-C15) | cytosol | 2.7.8.5 | ERR2221228.contigs.RAST.CDS.1290 | -
anteisoheptadecanoyl-glycerol-3-phosphate O-acyltransferase | fa12coa,Anteiso-C17:0 CoA Anteisoheptadecanoyl-CoA + Glycerol 3-phosphate => 1-anteisoheptadecanoyl-sn-glycerol 3-phosphate (14-methyl-hexadecanoyl, anteiso-C17) + CoA | cytosol | 2.3.1.15 | ERR2221228.contigs.RAST.CDS.1253 and ERR2221228.contigs.RAST.CDS.2624 | -
anteisoheptadecanoyl-1-acylglycerol-3-phosphate O-acyltransferase | 1-anteisoheptadecanoyl-sn-glycerol 3-phosphate (14-methyl-hexadecanoyl, anteiso-C17) + fa12coa,Anteiso-C17:0 CoA Anteisoheptadecanoyl-CoA => CoA + 1,2-dianteisoheptadecanoyl-sn-glycerol 3-phosphate (14-methyl-hexadecanoyl, anteiso-C17) | cytosol | 2.3.1.51 | ERR2221228.contigs.RAST.CDS.2371 | -
anteisoheptadecanoyl-phosphatidate cytidylyltransferase | CTP + H+ + 1,2-dianteisoheptadecanoyl-sn-glycerol 3-phosphate (14-methyl-hexadecanoyl, anteiso-C17) => CDP-1,2-dianteisoheptadecanoylglycerol (14-methyl-hexadecanoyl, anteiso-C17) + Diphosphate | cytosol | 2.7.7.41 | ERR2221228.contigs.RAST.CDS.2687 | -
anteisoheptadecanoyl-CDPdiacylglycerolsn-glycerol-3-phosphate 3-phosphatidyltransferase | CDP-1,2-dianteisoheptadecanoylglycerol (14-methyl-hexadecanoyl, anteiso-C17) + Glycerol 3-phosphate => CMP + H+ + Phosphatidylglycerophosphate (14-methyl-hexadecanoyl, anteiso-C17) | cytosol | 2.7.8.5 | ERR2221228.contigs.RAST.CDS.1290 | -
anteisoheptadecanoyl-Phosphatidylglycerophosphate phosphohydrolase | H2O + Phosphatidylglycerophosphate (14-methyl-hexadecanoyl, anteiso-C17) => Phosphatidylglycerol (14-methyl-hexadecanoyl, anteiso-C17) + phosphate | cytosol | 3.1.3.27 | - | -
anteisoheptadecanoyl-CDPdiacylglycerol-serine O-phosphatidyltransferase | CDP-1,2-dianteisoheptadecanoylglycerol (14-methyl-hexadecanoyl, anteiso-C17) + L-serine => CMP + H+ + Phosphatidylserine (14-methyl-hexadecanoyl, anteiso-C17) | cytosol | 2.7.8.8 | - | -
anteisoheptadecanoyl-phosphatidylserine decarboxylase | H+ + Phosphatidylserine (14-methyl-hexadecanoyl, anteiso-C17) => CO2 + Phosphatidylethanolamine (14-methyl-hexadecanoyl, anteiso-C17) | cytosol | 4.1.1.65 | - | -
isotetradecanoyl-glycerol-3-phosphate O-acyltransferase | Glycerol 3-phosphate + H+ + fa1coa,Iso-C14:0 CoA Isotetradecanoyl-CoA => 1-isotetradecanoyl-sn-glycerol 3-phosphate (12-methyl-tridecanoyl, iso-C14) + CoA | cytosol | 2.3.1.15 | ERR2221228.contigs.RAST.CDS.1253 and ERR2221228.contigs.RAST.CDS.2624 | -
isotetradecanoyl-1-acylglycerol-3-phosphate O-acyltransferase | 1-isotetradecanoyl-sn-glycerol 3-phosphate (12-methyl-tridecanoyl, iso-C14) + fa1coa,Iso-C14:0 CoA Isotetradecanoyl-CoA => CoA + H+ + 1,2-diisotetradecanoyl-sn-glycerol 3-phosphate (12-methyl-tridecanoyl, iso-C14) | cytosol | 2.3.1.51 | ERR2221228.contigs.RAST.CDS.2371 | -
isotetradecanoyl-phosphatidate cytidylyltransferase | CTP + H+ + 1,2-diisotetradecanoyl-sn-glycerol 3-phosphate (12-methyl-tridecanoyl, iso-C14) => CDP-1,2-diisotetradecanoylglycerol (12-methyl-tridecanoyl, iso-C14) + Diphosphate | cytosol | 2.7.7.41 | ERR2221228.contigs.RAST.CDS.2687 | -
isotetradecanoyl-CDPdiacylglycerolsn-glycerol-3-phosphate 3-phosphatidyltransferase | CDP-1,2-diisotetradecanoylglycerol (12-methyl-tridecanoyl, iso-C14) + Glycerol 3-phosphate => CMP + H+ + Phosphatidylglycerophosphate (12-methyltridecanoyl, iso-C14) | cytosol | 2.7.8.5 | ERR2221228.contigs.RAST.CDS.1290 | -
isopentadecanoyl-glycerol-3-phosphate O-acyltransferase | Glycerol 3-phosphate + H+ + fa3coa,Iso-C15:0 CoA Isopentadecanoyl-CoA => 1-isopentadecanoyl-sn-glycerol 3-phosphate (13-methyl-tetradecanoyl, iso-C15) + CoA | cytosol | 2.3.1.15 | ERR2221228.contigs.RAST.CDS.1253 and ERR2221228.contigs.RAST.CDS.2624 | -
isopentadecanoyl-1-acylglycerol-3-phosphate O-acyltransferase | 1-isopentadecanoyl-sn-glycerol 3-phosphate (13-methyl-tetradecanoyl, iso-C15) + fa3coa,Iso-C15:0 CoA Isopentadecanoyl-CoA => CoA + H+ + 1,2-diisopentadecanoyl-sn-glycerol 3-phosphate (13-methyl-tetradecanoyl, iso-C15) | cytosol | 2.3.1.51 | ERR2221228.contigs.RAST.CDS.2371 | -
isopentadecanoyl-phosphatidate cytidylyltransferase | CTP + H+ + 1,2-diisopentadecanoyl-sn-glycerol 3-phosphate (13-methyl-tetradecanoyl, iso-C15) => CDP-1,2-diisopentadecanoylglycerol (13-methyl-tetradecanoyl, iso-C15) + Diphosphate | cytosol | 2.7.7.41 | ERR2221228.contigs.RAST.CDS.2687 | -
isopentadecanoyl-CDPdiacylglycerolsn-glycerol-3-phosphate 3-phosphatidyltransferase | CDP-1,2-diisopentadecanoylglycerol (13-methyl-tetradecanoyl, iso-C15) + Glycerol 3-phosphate => CMP + H+ + Phosphatidylglycerophosphate (13-methyltetradecanoyl, iso-C15) | cytosol | 2.7.8.5 | ERR2221228.contigs.RAST.CDS.1290 | -
isohexadecanoyl-glycerol-3-phosphate O-acyltransferase | Glycerol 3-phosphate + H+ + fa6coa,Iso-C16:0 CoA Isohexadecanoyl-CoA => 1-isohexadecanoyl-sn-glycerol 3-phosphate (14-methyl-pentadecanoyl, iso-C16) + CoA | cytosol | 2.3.1.15 | ERR2221228.contigs.RAST.CDS.1253 and ERR2221228.contigs.RAST.CDS.2624 | -
isohexadecanoyl-1-acylglycerol-3-phosphate O-acyltransferase | 1-isohexadecanoyl-sn-glycerol 3-phosphate (14-methyl-pentadecanoyl, iso-C16) + fa6coa,Iso-C16:0 CoA Isohexadecanoyl-CoA => CoA + H+ + 1,2-diisohexadecanoyl-sn-glycerol 3-phosphate (14-methyl-pentadecanoyl, iso-C16) | cytosol | 2.3.1.51 | ERR2221228.contigs.RAST.CDS.2371 | -
isohexadecanoyl-phosphatidate cytidylyltransferase | CTP + H+ + 1,2-diisohexadecanoyl-sn-glycerol 3-phosphate (14-methyl-pentadecanoyl, iso-C16) => CDP-1,2-diisohexadecanoylglycerol (14-methyl-pentadecanoyl, iso-C16) + Diphosphate | cytosol | 2.7.7.41 | ERR2221228.contigs.RAST.CDS.2687 | -
isohexadecanoyl-CDPdiacylglycerolsn-glycerol-3-phosphate 3-phosphatidyltransferase | CDP-1,2-diisohexadecanoylglycerol (14-methyl-pentadecanoyl, iso-C16) + Glycerol 3-phosphate => CMP + H+ + Phosphatidylglycerophosphate (14-methylpentadecanoyl, iso-C16) | cytosol | 2.7.8.5 | ERR2221228.contigs.RAST.CDS.1290 | -
isoheptadecanoyl-glycerol-3-phosphate O-acyltransferase | Glycerol 3-phosphate + fa11coa, Iso-C17:0 CoA Isoheptadecanoyl-CoA => 1-isoheptadecanoyl-sn-glycerol 3-phosphate (15-methyl-hexadecanoyl, iso-C17) + CoA | cytosol | 2.3.1.15 | ERR2221228.contigs.RAST.CDS.2624 and ERR2221228.contigs.RAST.CDS.1253 | -
isoheptadecanoyl-1-acylglycerol-3-phosphate O-acyltransferase | 1-isoheptadecanoyl-sn-glycerol 3-phosphate (15-methyl-hexadecanoyl, iso-C17) + fa11coa, Iso-C17:0 CoA Isoheptadecanoyl-CoA => CoA + 1,2-diisoheptadecanoyl-sn-glycerol 3-phosphate (15-methyl-hexadecanoyl, iso-C17) | cytosol | 2.3.1.51 | ERR2221228.contigs.RAST.CDS.2371 | -
isoheptadecanoyl-phosphatidate cytidylyltransferase | CTP + H+ + 1,2-diisoheptadecanoyl-sn-glycerol 3-phosphate (15-methyl-hexadecanoyl, iso-C17) => CDP-1,2-diisoheptadecanoylglycerol (15-methyl-hexadecanoyl, iso-C17) + Diphosphate | cytosol | 2.7.7.41 | ERR2221228.contigs.RAST.CDS.2687 | -
isoheptadecanoyl-CDPdiacylglycerolsn-glycerol-3-phosphate 3-phosphatidyltransferase | CDP-1,2-diisoheptadecanoylglycerol (15-methyl-hexadecanoyl, iso-C17) + Glycerol 3-phosphate => CMP + H+ + Phosphatidylglycerophosphate (15-methyl-hexadecanoyl, iso-C17) | cytosol | 2.7.8.5 | ERR2221228.contigs.RAST.CDS.1290 | -
isoheptadecanoyl-Phosphatidylglycerophosphate phosphohydrolase | H2O + Phosphatidylglycerophosphate (15-methyl-hexadecanoyl, iso-C17) => Phosphatidylglycerol (15-methyl-hexadecanoyl, iso-C17) + phosphate | cytosol | 3.1.3.27 | - | -
isoheptadecanoyl-CDPdiacylglycerol-serine O-phosphatidyltransferase | CDP-1,2-diisoheptadecanoylglycerol (15-methyl-hexadecanoyl, iso-C17) + L-serine => CMP + H+ + Phosphatidylserine (15-methyl-hexadecanoyl, iso-C17) | cytosol | 2.7.8.8 | - | -
isoheptadecanoyl-phosphatidylserine decarboxylase | H+ + Phosphatidylserine (15-methyl-hexadecanoyl, iso-C17) => CO2 + Phosphatidylethanolamine (15-methyl-hexadecanoyl, iso-C17) | cytosol | 4.1.1.65 | - | -
glycerol-3-phosphate cytidylyltransferase | CTP + Glycerol 3-phosphate + H+ => CDPglycerol + Diphosphate | cytosol | 2.7.7.39 | ERR2221228.contigs.RAST.CDS.2093 | -
Glycerol-3-Phosphate Dehydrogenase (NAD) | Glycerol 3-phosphate + NAD+ <=> Dihydroxyacetone phosphate + H+ + NADH | cytosol | 1.1.1.94 | ERR2221228.contigs.RAST.CDS.1019 | -
Alkaline Phosphatase | Dihydroxyacetone phosphate + H2O => glycerone + phosphate | cytosol | 3.1.3.1 | ERR2221228.contigs.RAST.CDS.828 | -
glycerol-3-phosphate dehydrogenase (NADP) | Glycerol 3-phosphate + NADP+ => Dihydroxyacetone phosphate + H+ + NADPH | cytosol | 1.1.1.94 | ERR2221228.contigs.RAST.CDS.1019 | -
glycerol 3 phosphate oxidase | Glycerol 3-phosphate + O2 => Dihydroxyacetone phosphate + Hydrogen peroxide | cytosol | 1.1.3.21 | ERR2221228.contigs.RAST.CDS.1929 | -
Phosphatidylserine syntase (n-C18:0) | CDP-1,2-dioctadecanoylglycerol + L-serine => CMP + H+ + phosphatidylserine (dioctadecanoyl, n-C18:0) | cytosol | 2.7.8.8 | - | -
Phosphatidylserine decarboxylase (n-C18:0) | H+ + phosphatidylserine (dioctadecanoyl, n-C18:0) => CO2 + phosphatidylethanolamine (dioctadecanoyl, n-C18:0) | cytosol | 4.1.1.65 | - | -
apolipoprotein N acyl transferase | Acetyl-CoA + H2O + 2,3,4,5-Tetrahydrodipicolinate <=> N Acetyl L 2 amino 6 oxopimelate + CoA | cytosol | 2.3.1.- | ERR2221228.contigs.RAST.CDS.1516 | -
diacylglycerol kinase (n-C12:0) | 1,2-Diacyl-sn-glycerol (didodecanoyl, n-C12:0) + ATP => ADP + H+ + 1,2-didodecanoyl-sn-glycerol 3-phosphate | cytosol | 2.7.1.107 | ERR2221228.contigs.RAST.CDS.2758 | -
diacylglycerol kinase (n-C14:0) | 1,2-Diacyl-sn-glycerol (ditetradecanoyl, n-C14:0) + ATP => ADP + H+ + 1,2-ditetradecanoyl-sn-glycerol 3-phosphate | cytosol | 2.7.1.107 | ERR2221228.contigs.RAST.CDS.2758 | -
diacylglycerol kinase (n-C14:1) | 1,2-Diacyl-sn-glycerol (ditetradec-7-enoyl, n-C14:1) + ATP => ADP + H+ + 1,2-ditetradec-7-enoyl-sn-glycerol 3-phosphate | cytosol | 2.7.1.107 | ERR2221228.contigs.RAST.CDS.2758 | -
diacylglycerol kinase (n-C16:0) | 1,2-Diacyl-sn-glycerol (dihexadecanoyl, n-C16:0) + ATP => ADP + H+ + 1,2-dihexadecanoyl-sn-glycerol 3-phosphate | cytosol | 2.7.1.107 | ERR2221228.contigs.RAST.CDS.2758 | -
diacylglycerol kinase (n-C16:1) | 1,2-Diacyl-sn-glycerol (dihexadec-9-enoyl, n-C16:1) + ATP => ADP + H+ + 1,2-dihexadec-9-enoyl-sn-glycerol 3-phosphate | cytosol | 2.7.1.107 | ERR2221228.contigs.RAST.CDS.2758 | -
diacylglycerol kinase (n-C18:0) | 1,2-Diacyl-sn-glycerol (dioctadecanoyl, n-C18:0) + ATP => ADP + H+ + 1,2-dioctadecanoyl-sn-glycerol 3-phosphate | cytosol | 2.7.1.107 | ERR2221228.contigs.RAST.CDS.2758 | -
diacylglycerol kinase (n-C18:1) | 1,2-Diacyl-sn-glycerol (dioctadec-11-enoyl, n-C18:1) + ATP => ADP + H+ + 1,2-dioctadec-11-enoyl-sn-glycerol 3-phosphate | cytosol | 2.7.1.107 | ERR2221228.contigs.RAST.CDS.2758 | -
Glycerophosphodiester Phosphodiesterase (Glycerophosphocholine) | sn-Glycero-3-phosphocholine + H2O => Choline + Glycerol 3-phosphate + H+ | cytosol | 3.1.4.2, 3.1.4.46 | ERR2221228.contigs.RAST.CDS.2083 or ERR2221228.contigs.RAST.CDS.569 or ERR2221228.contigs.RAST.CDS.1908 | -
anteisoheptadecanoyl-Diacylglycerol kinase | 1,2-Dianteisoheptadecanoyl-sn-glycerol + ATP => ADP + H+ + 1,2-dianteisoheptadecanoyl-sn-glycerol 3-phosphate (14-methyl-hexadecanoyl, anteiso-C17) | cytosol | 2.7.1.107 | ERR2221228.contigs.RAST.CDS.2758 | -
anteisopentadecanoyl-Diacylglycerol kinase | 1,2-Dianteisopentadecanoyl-sn-glycerol + ATP => ADP + H+ + 1,2-dianteisopentadecanoyl-sn-glycerol 3-phosphate (12-methyl-tetradecanoyl, anteiso-C15) | cytosol | 2.7.1.107 | ERR2221228.contigs.RAST.CDS.2758 | -
isoheptadecanoyl-Diacylglycerol kinase | 1,2-Diisoheptadecanoyl-sn-glycerol + ATP => ADP + H+ + 1,2-diisoheptadecanoyl-sn-glycerol 3-phosphate (15-methyl-hexadecanoyl, iso-C17) | cytosol | 2.7.1.107 | ERR2221228.contigs.RAST.CDS.2758 | -
isohexadecanoyl-Diacylglycerol kinase | 1,2-Diisohexadecanoyl-sn-glycerol + ATP => ADP + H+ + 1,2-diisohexadecanoyl-sn-glycerol 3-phosphate (14-methyl-pentadecanoyl, iso-C16) | cytosol | 2.7.1.107 | ERR2221228.contigs.RAST.CDS.2758 | -
isopentadecanoyl-Diacylglycerol kinase | 1,2-Diisopentadecanoyl-sn-glycerol + ATP => ADP + H+ + 1,2-diisopentadecanoyl-sn-glycerol 3-phosphate (13-methyl-tetradecanoyl, iso-C15) | cytosol | 2.7.1.107 | ERR2221228.contigs.RAST.CDS.2758 | -
isotetradecanoyl-Diacylglycerol kinase | 1,2-Diisotetradecanoyl-sn-glycerol + ATP => ADP + H+ + 1,2-diisotetradecanoyl-sn-glycerol 3-phosphate (12-methyl-tridecanoyl, iso-C14) | cytosol | 2.7.1.107 | ERR2221228.contigs.RAST.CDS.2758 | -
Lysophospholipase L1 (2-acylglycerophosphoethanolamine, n-C12:0) | 1-Acyl-sn-glycero-3-phosphoethanolamine (n-C12:0) + H2O => laurate + sn-Glycero-3-phosphoethanolamine + H+ | cytosol | 3.1.1.5 | ERR2221228.contigs.RAST.CDS.431 | -
Glycerophosphodiester phosphodiesterase (Glycerophosphoethanolamine) | sn-Glycero-3-phosphoethanolamine + H2O => Ethanolamine + Glycerol 3-phosphate + H+ | cytosol | 3.1.4.46 | ERR2221228.contigs.RAST.CDS.2083 or ERR2221228.contigs.RAST.CDS.569 or ERR2221228.contigs.RAST.CDS.1908 | -
Lysophospholipase L1 (2-acylglycerophosphoethanolamine, n-C14:0) | 1-Acyl-sn-glycero-3-phosphoethanolamine (n-C14:0) + H2O => sn-Glycero-3-phosphoethanolamine + H+ + tetradecanoate (n-C14:0) | cytosol | 3.1.1.5 | ERR2221228.contigs.RAST.CDS.431 | -
Lysophospholipase L1 (2-acylglycerophosphoethanolamine, n-C14:1) | 1-Acyl-sn-glycero-3-phosphoethanolamine (n-C14:1) + H2O => sn-Glycero-3-phosphoethanolamine + H+ + tetradecenoate (n-C14:1) | cytosol | 3.1.1.5 | ERR2221228.contigs.RAST.CDS.431 | -
Lysophospholipase L1 (2-acylglycerophosphoethanolamine, n-C16:0) | 1-Acyl-sn-glycero-3-phosphoethanolamine (n-C16:0) + H2O => sn-Glycero-3-phosphoethanolamine + H+ + Hexadecanoate (n-C16:0) | cytosol | 3.1.1.5 | ERR2221228.contigs.RAST.CDS.431 | -
Lysophospholipase L1 (2-acylglycerophosphoethanolamine, n-C16:1) | 1-Acyl-sn-glycero-3-phosphoethanolamine (n-C16:1) + H2O => sn-Glycero-3-phosphoethanolamine + H+ + Hexadecenoate (n-C16:1) | cytosol | 3.1.1.5 | ERR2221228.contigs.RAST.CDS.431 | -
Lysophospholipase L1 (2-acylglycerophosphoethanolamine, n-C18:0) | 1-Acyl-sn-glycero-3-phosphoethanolamine (n-C18:0) + H2O => sn-Glycero-3-phosphoethanolamine + H+ + octadecanoate (n-C18:0) | cytosol | 3.1.1.5 | ERR2221228.contigs.RAST.CDS.431 | -
Lysophospholipase L1 (2-acylglycerophosphoethanolamine, n-C18:1) | 1-Acyl-sn-glycero-3-phosphoethanolamine (n-C18:1) + H2O => sn-Glycero-3-phosphoethanolamine + H+ + octadecenoate (n-C18:1) | cytosol | 3.1.1.5 | ERR2221228.contigs.RAST.CDS.431 | -
Lysophospholipase L1 (2-acylglycerophosphoglycerol, n-C12:0) | 1-Acyl-sn-glycero-3-phosphoglycerol (n-C12:0) + H2O => laurate + Glycerophosphoglycerol + H+ | cytosol | 3.1.1.5 | ERR2221228.contigs.RAST.CDS.431 | -
Glycerophosphodiester phosphodiesterase (Glycerophosphoglycerol) | Glycerophosphoglycerol + H2O => Glycerol 3-phosphate + Glycerol + H+ | cytosol | 3.1.4.46 | ERR2221228.contigs.RAST.CDS.2083 or ERR2221228.contigs.RAST.CDS.569 or ERR2221228.contigs.RAST.CDS.1908 | -
Lysophospholipase L1 (2-acylglycerophosphoglycerol, n-C14:0) | 1-Acyl-sn-glycero-3-phosphoglycerol (n-C14:0) + H2O => Glycerophosphoglycerol + H+ + tetradecanoate (n-C14:0) | cytosol | 3.1.1.5 | ERR2221228.contigs.RAST.CDS.431 | -
Lysophospholipase L1 (2-acylglycerophosphoglycerol, n-C14:1) | 1-Acyl-sn-glycero-3-phosphoglycerol (n-C14:1) + H2O => Glycerophosphoglycerol + H+ + tetradecenoate (n-C14:1) | cytosol | 3.1.1.5 | ERR2221228.contigs.RAST.CDS.431 | -
Lysophospholipase L1 (2-acylglycerophosphoglycerol, n-C16:0) | 1-Acyl-sn-glycero-3-phosphoglycerol (n-C16:0) + H2O => Glycerophosphoglycerol + H+ + Hexadecanoate (n-C16:0) | cytosol | 3.1.1.5 | ERR2221228.contigs.RAST.CDS.431 | -
Lysophospholipase L1 (2-acylglycerophosphoglycerol, n-C16:1) | 1-Acyl-sn-glycero-3-phosphoglycerol (n-C16:1) + H2O => Glycerophosphoglycerol + H+ + Hexadecenoate (n-C16:1) | cytosol | 3.1.1.5 | ERR2221228.contigs.RAST.CDS.431 | -
Lysophospholipase L1 (2-acylglycerophosphoglycerol, n-C18:0) | 1-Acyl-sn-glycero-3-phosphoglycerol (n-C18:0) + H2O => Glycerophosphoglycerol + H+ + octadecanoate (n-C18:0) | cytosol | 3.1.1.5 | ERR2221228.contigs.RAST.CDS.431 | -
Lysophospholipase L1 (2-acylglycerophosphoglycerol, n-C18:1) | 1-Acyl-sn-glycero-3-phosphoglycerol (n-C18:1) + H2O => Glycerophosphoglycerol + H+ + octadecenoate (n-C18:1) | cytosol | 3.1.1.5 | ERR2221228.contigs.RAST.CDS.431 | -
Lysophospholipase L2 (2-acylglycerophosphotidate, n-C12:0) | 2-dodecanoyl-sn-glycerol 3-phosphate + H2O => laurate + Glycerol 3-phosphate + 2 H+ | cytosol | 3.1.1.5 | ERR2221228.contigs.RAST.CDS.431 | -
Lysophospholipase L2 (2-acylglycerophosphotidate, n-C14:0) | 2-tetradecanoyl-sn-glycerol 3-phosphate + H2O => Glycerol 3-phosphate + 2 H+ + tetradecanoate (n-C14:0) | cytosol | 3.1.1.5 | ERR2221228.contigs.RAST.CDS.431 | -
Lysophospholipase L2 (2-acylglycerophosphotidate, n-C14:1) | 2-tetradec-7-enoyl-sn-glycerol 3-phosphate + H2O => Glycerol 3-phosphate + 2 H+ + tetradecenoate (n-C14:1) | cytosol | 3.1.1.5 | ERR2221228.contigs.RAST.CDS.431 | -
Lysophospholipase L2 (2-acylglycerophosphotidate, n-C16:0) | 2-hexadecanoyl-sn-glycerol 3-phosphate + H2O => Glycerol 3-phosphate + 2 H+ + Hexadecanoate (n-C16:0) | cytosol | 3.1.1.5 | ERR2221228.contigs.RAST.CDS.431 | -
Lysophospholipase L2 (2-acylglycerophosphotidate, n-C16:1) | 2-hexadec-9-enoyl-sn-glycerol 3-phosphate + H2O => Glycerol 3-phosphate + 2 H+ + Hexadecenoate (n-C16:1) | cytosol | 3.1.1.5 | ERR2221228.contigs.RAST.CDS.431 | -
Lysophospholipase L2 (2-acylglycerophosphotidate, n-C18:0) | 2-octadecanoyl-sn-glycerol 3-phosphate + H2O => Glycerol 3-phosphate + 2 H+ + octadecanoate (n-C18:0) | cytosol | 3.1.1.5 | ERR2221228.contigs.RAST.CDS.431 | -
Lysophospholipase L2 (2-acylglycerophosphotidate, n-C18:1) | 2-octadec-11-enoyl-sn-glycerol 3-phosphate + H2O => Glycerol 3-phosphate + 2 H+ + octadecenoate (n-C18:1) | cytosol | 3.1.1.5 | ERR2221228.contigs.RAST.CDS.431 | -
Lysophospholipase L2 (2-acylglycerophosphoethanolamine, n-C12:0) | 2-Acyl-sn-glycero-3-phosphoethanolamine (n-C12:0) + H2O => laurate + sn-Glycero-3-phosphoethanolamine + H+ | cytosol | 3.1.1.5 | ERR2221228.contigs.RAST.CDS.431 | -
Lysophospholipase L2 (2-acylglycerophosphoethanolamine, n-C14:0) | 2-Acyl-sn-glycero-3-phosphoethanolamine (n-C14:0) + H2O => sn-Glycero-3-phosphoethanolamine + H+ + tetradecanoate (n-C14:0) | cytosol | 3.1.1.5 | ERR2221228.contigs.RAST.CDS.431 | -
Lysophospholipase L2 (2-acylglycerophosphoethanolamine, n-C14:1) | 2-Acyl-sn-glycero-3-phosphoethanolamine (n-C14:1) + H2O => sn-Glycero-3-phosphoethanolamine + H+ + tetradecenoate (n-C14:1) | cytosol | 3.1.1.5 | ERR2221228.contigs.RAST.CDS.431 | -
Lysophospholipase L2 (2-acylglycerophosphoethanolamine, n-C16:0) | 2-Acyl-sn-glycero-3-phosphoethanolamine (n-C16:0) + H2O => sn-Glycero-3-phosphoethanolamine + H+ + Hexadecanoate (n-C16:0) | cytosol | 3.1.1.5 | ERR2221228.contigs.RAST.CDS.431 | -
Lysophospholipase L2 (2-acylglycerophosphoethanolamine, n-C16:1) | 2-Acyl-sn-glycero-3-phosphoethanolamine (n-C16:1) + H2O => sn-Glycero-3-phosphoethanolamine + H+ + Hexadecenoate (n-C16:1) | cytosol | 3.1.1.5 | ERR2221228.contigs.RAST.CDS.431 | -
Lysophospholipase L2 (2-acylglycerophosphoethanolamine, n-C18:0) | 2-Acyl-sn-glycero-3-phosphoethanolamine (n-C18:0) + H2O => sn-Glycero-3-phosphoethanolamine + H+ + octadecanoate (n-C18:0) | cytosol | 3.1.1.5 | ERR2221228.contigs.RAST.CDS.431 | -
Lysophospholipase L2 (2-acylglycerophosphoethanolamine, n-C18:1) | 2-Acyl-sn-glycero-3-phosphoethanolamine (n-C18:1) + H2O => sn-Glycero-3-phosphoethanolamine + H+ + octadecenoate (n-C18:1) | cytosol | 3.1.1.5 | ERR2221228.contigs.RAST.CDS.431 | -
Lysophospholipase L2 (2-acylglycerophosphoglycerol, n-C12:0) | 2-Acyl-sn-glycero-3-phosphoglycerol (n-C12:0) + H2O => laurate + Glycerophosphoglycerol + H+ | cytosol | 3.1.1.5 | ERR2221228.contigs.RAST.CDS.431 | -
Lysophospholipase L2 (2-acylglycerophosphoglycerol, n-C14:0) | 2-Acyl-sn-glycero-3-phosphoglycerol (n-C14:0) + H2O => Glycerophosphoglycerol + H+ + tetradecanoate (n-C14:0) | cytosol | 3.1.1.5 | ERR2221228.contigs.RAST.CDS.431 | -
Lysophospholipase L2 (2-acylglycerophosphoglycerol, n-C14:1) | 2-Acyl-sn-glycero-3-phosphoglycerol (n-C14:1) + H2O => Glycerophosphoglycerol + H+ + tetradecenoate (n-C14:1) | cytosol | 3.1.1.5 | ERR2221228.contigs.RAST.CDS.431 | -
Lysophospholipase L2 (2-acylglycerophosphoglycerol, n-C16:0) | 2-Acyl-sn-glycero-3-phosphoglycerol (n-C16:0) + H2O => Glycerophosphoglycerol + H+ + Hexadecanoate (n-C16:0) | cytosol | 3.1.1.5 | ERR2221228.contigs.RAST.CDS.431 | -
Lysophospholipase L2 (2-acylglycerophosphoglycerol, n-C16:1) | 2-Acyl-sn-glycero-3-phosphoglycerol (n-C16:1) + H2O => Glycerophosphoglycerol + H+ + Hexadecenoate (n-C16:1) | cytosol | 3.1.1.5 | ERR2221228.contigs.RAST.CDS.431 | -
Lysophospholipase L2 (2-acylglycerophosphoglycerol, n-C18:0) | 2-Acyl-sn-glycero-3-phosphoglycerol (n-C18:0) + H2O => Glycerophosphoglycerol + H+ + octadecanoate (n-C18:0) | cytosol | 3.1.1.5 | ERR2221228.contigs.RAST.CDS.431 | -
Lysophospholipase L2 (2-acylglycerophosphoglycerol, n-C18:1) | 2-Acyl-sn-glycero-3-phosphoglycerol (n-C18:1) + H2O => Glycerophosphoglycerol + H+ + octadecenoate (n-C18:1) | cytosol | 3.1.1.5 | ERR2221228.contigs.RAST.CDS.431 | -